Predicted complex ALR1-KRE9-PGA2-SSO1
Organism: Saccharomyces cerevisiae S288C
Complex Portal accession: CPX-27609

Components:
- SSO1 (Protein SSO1, UniProt P32867)
- KRE9 (Cell wall synthesis protein KRE9, UniProt P39005)
- PGA2 (Processing of GAS1 and ALP protein 2, UniProt P53903)
- ALR1 (Magnesium transporter ALR1, UniProt Q08269)

Evidence: machine learning method evidence used in automatic assertion (ECO:0008004)